Organism: Rhizobium rosettiformans. Proteins placed by automatic annotation (unreviewed entries).

Sub-pathway: glycolate from 2-phosphoglycolate
Step 1 of 1: phosphoglycolate phosphatase (EC 3.1.3.18). Genes: HNR26_003080 (A0A7W8MDN0)
  2-phosphoglycolate + H2O = glycolate + phosphate [RHEA:14369]

Pathway: glycolate biosynthesis (organic acid metabolism) in Rhizobium rosettiformans.
